Sulfur metabolism in Saccharolobus islandicus L.S.2.15
Subsystem of KBase model GCF_000022385.1, a genome-scale metabolic model of Saccharolobus islandicus L.S.2.15. It holds 4 reactions and 2 genes.
The model file names no subsystems; reactions are grouped by the subsystem or pathway that their identifiers have in BiGG, VMH, KEGG or MetaCyc, so a group may be only a fragment of its pathway.

1. AMP,sulfite:thioredoxin-disulfide oxidoreductase(adenosine-5'-phosphosulfate-forming) (rxn05256_c0), EC 1.8.4.10
   APS + trdrd => AMP + H+ + Sulfite + trdox  (cytosol)
   Genes: LS215_RS12905
   KEGG R07176

2. hydrogen-sulfide:NADP+ oxidoreductase (rxn00623_c0), EC 1.8.1.2, 1.8.2.2
   3 H2O + 3 NADP + H2S <=> 3 NADPH + 3 H+ + Sulfite  (cytosol)
   Genes: LS215_RS12910
   KEGG R00858

3. adenosine 3',5'-bisphosphate,sulfite:oxidized-thioredoxin oxidoreductase (3'-phosphoadenosine-5'-phosphosulfate -forming) (rxn05239_c0), EC 1.8.4.8
   3-phosphoadenylylsulfate + trdrd => Adenosine 3-5-bisphosphate + H+ + Sulfite + trdox  (cytosol)
   Genes: LS215_RS12905
   KEGG R02021

4. L-homocysteine hydrogen-sulfide-lyase (deaminating; 2-oxobutanoate-forming) (rxn00949_c0), EC 4.4.1.2
   NH3 + H+ + 2-Oxobutyrate + H2S => H2O + Homocysteine  (cytosol)
   KEGG R01283